Oxidative phosphorylation in Vibrio pectenicida

Class: Energy metabolism. Proteins placed by automatic annotation (unreviewed entries).

Member: cytochrome-c oxidase (EC 7.1.1.9). Genes: ctaD (EJA03_11630, A0A427U2N6), ccoN (EJA03_09095, A0A427U3Y1)
  4 Fe(II)-[cytochrome c] + O2 + 8 H(+)(in) = 4 Fe(III)-[cytochrome c] + 2 H2O + 4 H(+)(out) [RHEA:11436]
Other members. Genes: ccoP (EJA03_09110, A0A427U3X2)
